Ascorbate and aldarate metabolism in Lelliottia amnigena
Subsystem of Lelliottia_amnigena_S22_bc22_testmultiplegenomes (TheMEMOLab/SalmonMicrobialGenomeAtlas_SMGA), a genome-scale metabolic model of Lelliottia amnigena. It holds 5 reactions and 3 genes.

1. galactarate dehydratase (GALCTD), EC 4.2.1.42
   D-Galactarate => 5-Dehydro-4-deoxy-D-glucarate + H2O  (cytosol)
   Genes: Lelliottia_amnigena_S22_bc22__testmultiplegenomes.RAST.CDS.3026

2. 5-dehydro-4-deoxyglucarate aldolase (GLCRAL), EC 4.1.2.20
   5-Dehydro-4-deoxy-D-glucarate => 2-Hydroxy-3-oxopropanoate + Pyruvate  (cytosol)
   Genes: Lelliottia_amnigena_S22_bc22__testmultiplegenomes.RAST.CDS.3028

3. 2-dehydro-3-deoxyglucarate aldolase (EC 4.1.2.20) (2DH3DGLCA)
   2-Hydroxy-3-oxopropanoate + Pyruvate <=> 2-Dehydro-3-deoxy-D-glucarate  (cytosol)
   Genes: Lelliottia_amnigena_S22_bc22__testmultiplegenomes.RAST.CDS.3028

4. glucarate dehydratase (GLCRD), EC 4.2.1.40
   D-glucarate(2-) => 5-Dehydro-4-deoxy-D-glucarate + H2O  (cytosol)
   Genes: Lelliottia_amnigena_S22_bc22__testmultiplegenomes.RAST.CDS.3398

5. D-glucarate hydro-lyase (GLCRHL)
   D-glucarate(2-) => 2-Dehydro-3-deoxy-D-glucarate + H2O  (cytosol)
   Genes: Lelliottia_amnigena_S22_bc22__testmultiplegenomes.RAST.CDS.3398